Carbohydrate-active enzymes of one genome, by CAZy family (locus or protein name [GenBank protein]).
Glycoside Hydrolases (GH) in 52 proteins; GlycosylTransferases (GT) in 46 proteins; Carbohydrate Esterases (CE) in 3 proteins; Carbohydrate-Binding Modules (CBM) in 12 proteins

GH1 (2): SEEH1578_05025 [AGQ62608.1]; SEEH1578_01375 [AGQ61880.1]
GH3 (2): SEEH1578_15280 [AGQ64645.1]; SEEH1578_20105 [AGQ65604.1]
GH4 (2): SEEH1578_07670 [AGQ63135.1]; SEEH1578_15810 [AGQ64751.1]
GH8 (1): SEEH1578_04165 [AGQ62436.1]
GH13 (4): SEEH1578_04405 (MalS) [AGQ62484.1]; SEEH1578_17035 [AGQ64994.1]; SEEH1578_08330 [AGQ63265.1]; SEEH1578_19090 [AGQ65401.1]
GH18+CBM5 (1): SEEH1578_09120 [AGQ63423.1]
GH19 (1): SEEH1578_18655 (fragment) [AGQ65314.1]
GH19+CBM73 (1): SEEH1578_10285 [AGQ63654.1]
GH23 (6): SEEH1578_22155 [AGQ66012.1]; SEEH1578_08950 [AGQ63389.1]; SEEH1578_07255 [AGQ63052.1]; SEEH1578_18255 (EmtA) [AGQ65234.1]; SEEH1578_01685 (MltC) [AGQ61942.1]; SEEH1578_23190 [AGQ66216.1]
GH23+CBM50+CBM50 (1): SEEH1578_10390 (MltD) [AGQ63675.1]
GH24 (3): SEEH1578_14375 [AGQ64464.1]; SEEH1578_04100 (fragment) [AGQ62423.1]; SEEH1578_10905 [AGQ63778.1]
GH31 (3): SEEH1578_04835 [AGQ62570.1]; SEEH1578_06115 [AGQ62826.1]; SEEH1578_09240 [AGQ63447.1]
GH33 (1): SEEH1578_15490 [AGQ64687.1]
GH37 (2): SEEH1578_18240 (TreA) [AGQ65231.1]; SEEH1578_04085 (TreF) [AGQ62420.1]
GH43 (1): SEEH1578_09780 [AGQ63555.1]
GH73 (2): SEEH1578_04400 [AGQ62483.1]; SEEH1578_15140 (FlgJ) [AGQ64617.1]
GH77 (1): SEEH1578_03645 (MalQ) [AGQ62332.1]
GH90 (1): SEEH1578_11010 [AGQ63799.1]
GH102 (1): SEEH1578_01000 (MltA) [AGQ61809.1]
GH103 (1): SEEH1578_22955 [AGQ66169.1]
GH104 (1): SEEH1578_06445 [AGQ62892.1]
GH105 (1): SEEH1578_18860 [AGQ65355.1]
GH108 (1): SEEH1578_09110 [AGQ63421.1]
GH127 (1): SEEH1578_04480 [AGQ62499.1]
GH186 (2): SEEH1578_14980 (MdoG) [AGQ64585.1]; SEEH1578_17355 (MdoD) [AGQ65056.1]
GHnc (4): SEEH1578_05150 [AGQ62633.1]; SEEH1578_00605 [AGQ66387.1]; SEEH1578_23701 [AGQ66398.1]; SEEH1578_15230 [AGQ64635.1]
GT1 (1): SEEH1578_22680 [AGQ66115.1]
GT2 (13): SEEH1578_19705 [AGQ65524.1]; SEEH1578_14985 [AGQ64586.1]; SEEH1578_04620 [AGQ62527.1]; SEEH1578_19715 [AGQ65526.1]; SEEH1578_07185 [AGQ63038.1]; SEEH1578_04175 (BcsA) [AGQ62438.1]; SEEH1578_13030 [AGQ64199.1]; SEEH1578_19835 [AGQ65550.1]; SEEH1578_12220 [AGQ64039.1]; SEEH1578_20765 [AGQ65736.1]; SEEH1578_13005 [AGQ64196.1]; SEEH1578_11020 [AGQ63801.1]; SEEH1578_19855 [AGQ65554.1]
GT4 (7): SEEH1578_04655 [AGQ62534.1]; SEEH1578_04680 [AGQ62539.1]; SEEH1578_19810 [AGQ65545.1]; SEEH1578_19845 [AGQ65552.1]; SEEH1578_19710 [AGQ65525.1]; SEEH1578_19780 [AGQ65539.1]; SEEH1578_04695 [AGQ62542.1]
GT5 (1): SEEH1578_03755 (GlgA) [AGQ62354.1]
GT8 (2): SEEH1578_04675 [AGQ62538.1]; SEEH1578_04670 [AGQ62537.1]
GT9 (3): SEEH1578_04645 [AGQ62532.1]; SEEH1578_04700 [AGQ62543.1]; SEEH1578_04640 [AGQ62531.1]
GT19 (1): SEEH1578_10265 (LpxB) [AGQ63650.1]
GT20 (1): SEEH1578_18940 [AGQ65371.1]
GT26 (1): SEEH1578_05760 [AGQ62755.1]
GT28 (1): SEEH1578_09670 (MurG) [AGQ63533.1]
GT30 (1): SEEH1578_04705 [AGQ62544.1]
GT35 (2): SEEH1578_03750 [AGQ62353.1]; SEEH1578_03650 [AGQ62333.1]
GT51 (4): SEEH1578_02735 (MtgA) [AGQ62150.1]; SEEH1578_21970 [AGQ65975.1]; SEEH1578_03545 (MrcA) [AGQ62312.1]; SEEH1578_10065 (MrcB) [AGQ63612.1]
GT56 (1): SEEH1578_05750 [AGQ62753.1]
GT73 (1): SEEH1578_04660 [AGQ62535.1]
GT83 (1): SEEH1578_20780 (ArnT) [AGQ65739.1]
GT119 (2): SEEH1578_09665 [AGQ63532.1]; SEEH1578_12625 [AGQ64120.1]
GT120 (1): SEEH1578_05755 [AGQ62754.1]
GT121 (1): SEEH1578_04650 [AGQ62533.1]
GTnc (1): SEEH1578_13035 [AGQ64200.1]
CE8 (1): SEEH1578_13320 [AGQ64257.1]
CE9 (1): SEEH1578_12815 (NagA) [AGQ64158.1]
CE11 (1): SEEH1578_09700 (LpxC) [AGQ63539.1]
CBM34+GH13 (1): SEEH1578_11435 [AGQ63882.1]
CBM48+GH13 (4): SEEH1578_17030 [AGQ64993.1]; SEEH1578_03770 [AGQ62357.1]; SEEH1578_17040 [AGQ64995.1]; SEEH1578_03765 [AGQ62356.1]
CBM50 (4): SEEH1578_23435 (NlpD) [AGQ66263.1]; SEEH1578_18760 [AGQ65335.1]; SEEH1578_01300 [AGQ61867.1]; SEEH1578_22785 [AGQ66136.1]

Together, these records describe Salmonella enterica subsp. enterica serovar Heidelberg str. 41578.